Organism: Dioscorea dumetorum
Source: MapMan bin assignment (PLAZA 5.0)

Genes assigned to this bin (7):
DDU282G0001, DDU282G0004, DDU282G0005, DDU739G0056, DDU739G0258, DDU739G0463, DDU739G0565

MapMan bin: Amino acid metabolism > degradation > aromatic amino acid > tyrosine > maleylacetoacetate isomerase
Identifier: 4.2.8.4.3
Parent bin: Amino acid metabolism > degradation > aromatic amino acid > tyrosine
